Solute transport > carrier-mediated transport > potassium/sodium cation transporter (HKT)
Carica papaya, MapMan bin assignment (PLAZA 5.0)

Identifier: 24.2.19
Parent bin: Solute transport > carrier-mediated transport

Genes assigned to this bin (2):
- Cpa.g.sc115.37
- Cpa.g.sc21.236
